gibberellin biosynthesis III (early C-13 hydroxylation)

Organism: Zea mays B97
Source: MaizeGDB_E2P2_B97 E2P2 pathway table (computationally predicted pathway/genome database)

Identifier: PWY-5035
Pathway class: Gibberellin biosynthesis
Linked pathways: gibberellin A12 -> gibberellin A12 biosynthesis
Evidence in the reference record: experimental

Summary (from the reference record of this pathway):
General Information: At the time of this review, 136 fully characterized gibberellins (starting with GA1 [PMID 5638147]) have been identified in more than a hundred vascular plant species, seven bacteria and seven fungi [PMID 11986764]. Of these gibberellins only a few have biological activity. Many of the GAs identified early in the history of the discovery of these hormones are the ones which possess the highest biological activity. These include GA1, GA3, GA4, GA5, GA6 and GA7. GA1 is the most active GA for stem elongation in Zea mays and Pisum sativum, while GA4 is the most active GA in Cucurbitaceae and in Arabidopsis thaliana. GA3 (gibberellic acid), on the other hand, has been identified in more than 40 plants and is the major GA in the fungus Gibberella fujikuroi. GA3 is used commercially to promote seed germination, stem elongation and fruit growth. In Lolium, GA5 and GA6 have been shown to enhance flowering, whilst GA1 and GA4 enhanced stem elongation [PMID 12475622]. Gibberellins are diterpenes which, in higher plants, are synthesized in the plastids from glyceraldehyde-3-phosphate and pyruvate via the isopentenyl diphosphate (IPP). They all have either 19 or 20 carbon units grouped into either four or five ring systems (see C20 skeleton and C19 skeleton, respectively). The fifth ring is a lactone ring. GAs containing a tetracyclic ent-gibberellane structure (C20 skeleton) are called C20-GAs, whereas GAs containing a pentacyclic 20-nor-ent-gibberellane structure (C19 skeleton) are called C19-GAs. C20-GAs do not usually have biological activity but can be metabolized to active C19-GAs (note that not all C19-GAs are bioactive). Gibberellins are believed to be synthesized in young tissues of the shoot and also the developing seed. It is uncertain whether young root tissues also produce gibberellins. There is also some evidence that leaves may be the source of some biosynthesis.Active gibberellins show many physiological effects, each depending on the type of gibberellin present as well as the species of plant. Some of the physiological processes stimulated by gibberellins are: i) stimulation of stem elongation by stimulating cell division and elongation, ii) stimulation of bolting/flowering in response to long days, iii) interruption of seed dormancy in plants requiring stratification or light to induce germination, iv) stimulation of enzyme production (α-amylases) in germinating cereal grains for mobilization of seed reserves, v) induction of maleness in dioecious flowers (sex expression), vi) parthenocarpic (seedless) fruit development, and vii) delay of senescence in leaves and citrus fruits. Certain commercial chemicals which are used to stunt growth do so in part because they block the synthesis of gibberellins. Some of these chemicals are phosphon D, amo-1618, cycocel, ancymidol and paclobutrazol (more inhibitors of GA biosynthesis can be found in ). During active growth, the plant will maintain gibberellin homeostasis by metabolizing most gibberellins by rapid hydroxylation to inactive conjugates. Active gibberellin A3 is degraded much slower which helps to explain the symptoms observed in the disease bakanae caused by the rice pathogen Gibberella fujikuroi. This pathogen produces large amounts of GA3 which it secretes. Inactive conjugates might be stored or translocated via the phloem and xylem before their release (activation) at the proper time and in the proper tissue. This Pathway: GA12, the first true gibberellin is synthesized in plastids (see gibberellin A12 biosynthesis). It is then further oxidized in the cytosol to a wide range of gibberellins. Depending on the sequence of hydroxylation at the 3β- and 13-positions, parallel pathways branch from GA12 to the C19-GAs, the number and prevalence of these branch pathways varying from species to species. The presence of the early 13-hydroxylation branch pathway, a pathway originating from GA12 via GA53 and leading to the hydroxylated C19 GA1 has been demonstrated in many species including maize, rice, pea and Arabidopsis thaliana [PMID 10557253, 11117879, 9154988, 7630935]. Enzymes: The reactions of this pathway are catalyzed by 2-oxoglutarate-dependent dioxygenases. The first step of this pathway is performed by a gibberellin 13-hydroxylase which to date has not been identified in any of the plant species studied. This elusive enzyme allows for the conversion of GA12 to GA53. The following enzyme of this pathway, gibberellin 20-oxidase, catalyzes the removal of C-20, thereby forming the C19-skeleton in GA20. This enzyme performs the sequential oxidation of C-20 to the alcohol and aldehyde, followed by the removal of the C atom through formation of the 4, 10-lactone ring. The alcohol intermediate (GA44) must be in its open lactone form (free alcohol) to be catalyzed by the enzyme. It is however extracted from plants in its closed δ-lactone form (GIBBERELLIN-44) which is no longer oxidized by GA20-oxidases. Although it is not certain whether this form occurs naturally in planta or is an artifact of the extraction procedure, it is interesting to note that spinach cell-free extracts contain an enzyme able to catalyze the conversion of the δ-lactone form to its free alcohol form. Additional oxidation reactions leading to the formation of growth-active GAs such as GA1 are performed by gibberellin 3-oxidases which, depending on the species, are varyingly regiospecific.

Reactions in order:
1. gibberellin A12 + a reduced [NADPH-hemoprotein reductase] + dioxygen => gibberellin A53 + an oxidized [NADPH-hemoprotein reductase] + H2O (EC 1.14.14; RXN1F-143)
   no enzyme is linked to this step in the database
2. gibberellin A53 + 2-oxoglutarate + dioxygen => gibberellin44 (open lactone form) + CO2 + succinate (EC 1.14.11; RXN1F-167)
   no enzyme is linked to this step in the database
3. gibberellin44 (open lactone form) + 2-oxoglutarate + dioxygen => H2O + gibberellin A19 + succinate + CO2 (EC 1.14.11.12; RXN1F-168)
   enzyme: gibberellin-44 dioxygenase, encoded by Zm00018ab067190, Zm00018ab120560, Zm00018ab150180, Zm00018ab227600, Zm00018ab383780
4. gibberellin A19 + 2-oxoglutarate + dioxygen => H+ + gibberellin A20 + 2 CO2 + succinate (EC 1.14.11; RXN1F-169)
   no enzyme is linked to this step in the database
5. gibberellin A20 + 2-oxoglutarate + dioxygen => gibberellin A1 + succinate + CO2 (EC 1.14.11.15; RXN1F-170)
   enzyme: gibberellin 3beta-dioxygenase, encoded by Zm00018ab082040, Zm00018ab126110, Zm00018ab296680
6. gibberellin A19 + 2-oxoglutarate + dioxygen => H+ + gibberellin A17 + succinate + CO2 (EC 1.14.11; RXN1F-101)
   no enzyme is linked to this step in the database
   follows step 3
7. H+ + gibberellin44 (open lactone form) + 2-oxoglutarate + dioxygen => gibberellin A38 + succinate + CO2 + H2O (EC 1.14.11; RXN-6524)
   no enzyme is linked to this step in the database
   follows step 2

Genes (8): Zm00018ab067190, Zm00018ab120560, Zm00018ab150180, Zm00018ab227600, Zm00018ab383780, Zm00018ab082040, Zm00018ab126110, Zm00018ab296680
